Organism: Lactuca sativa
Source: MapMan bin assignment (PLAZA 5.0)

Genes assigned to this bin (1):
- Lsat_1_v5_gn_3_53481

MapMan bin: Lipid metabolism > lipid A biosynthesis > UDP-3-O-acyl N-acetylglucosamine deacetylase (LpxC)
Identifier: 5.6.2
Parent bin: Lipid metabolism > lipid A biosynthesis
